Tetrahydrobiopterin metabolism in Bacillus velezensis AS433
Subsystem of AGORA2 Bacillus velezensis AS433, a genome-scale metabolic model of Bacillus velezensis AS433, version 2.01. It holds 3 reactions and 5 genes.

reaction | equation | compartment | EC | gene rule | PMID
DHPR: 6, 7-Dihydropteridine Reductase | 6,7-dihydrobiopterin + H+ + NADH => NAD+ + 5,6,7,8-tetrahydrobiopterin | cytosol | 1.5.1.34 | Bacillus_velezensis_AS433__.RAST.CDS.2070 or Bacillus_velezensis_AS433__.RAST.CDS.245 or Bacillus_velezensis_AS433__.RAST.CDS.4002 or Bacillus_velezensis_AS433__.RAST.CDS.795 | -
GTPCI: GTP Cyclohydrolase I | GTP + H2O => 7,8-dihydroneopterin 3-triphosphate(4-) + Formate + H+ | cytosol | 3.5.4.16 | Bacillus_velezensis_AS433__.RAST.CDS.2239 | -
r0398: NADPH:6, 7-Dihydropteridine Oxidoreductase Ec:1.5.1.34 | 6,7-dihydrobiopterin + H+ + NADPH => NADP+ + 5,6,7,8-tetrahydrobiopterin | cytosol | - | Bacillus_velezensis_AS433__.RAST.CDS.245 or Bacillus_velezensis_AS433__.RAST.CDS.795 or Bacillus_velezensis_AS433__.RAST.CDS.4002 or Bacillus_velezensis_AS433__.RAST.CDS.2070 | -

Genes: Bacillus_velezensis_AS433__.RAST.CDS.2070, Bacillus_velezensis_AS433__.RAST.CDS.245, Bacillus_velezensis_AS433__.RAST.CDS.4002, Bacillus_velezensis_AS433__.RAST.CDS.795, Bacillus_velezensis_AS433__.RAST.CDS.2239